c3a.5
Organism: Danio rerio

Receptors in cell-cell communication lists:
csmd2: listed by CellChatDB; COMPLEMENT signalling; secreted signaling; PMID 16234578
itgam+itgb2: listed by CellChatDB; COMPLEMENT signalling; secreted signaling; PMID 16234578
itgax+itgb2: listed by CellChatDB; COMPLEMENT signalling; secreted signaling; PMID 16234578